MapMan bin: Solute transport > channels > CorA family > metal cation transporter (MRS/MGT)
Species: Chara braunii
Database: MapMan bin assignment (PLAZA 5.0)
Identifier: 24.3.3.1
Parent bin: Solute transport > channels > CorA family

Genes assigned to this bin (5):
CBR_g20013, CBR_g40895, CBR_g48546, CBR_g48793, CBR_g50094
